Carbapenem biosynthesis - Henningerozyma blattae
KEGG pathway tbl00332
Organism: Henningerozyma blattae (Eukaryotes > Fungi > Ascomycetes > Saccharomycetes)
The steps and any description are KEGG's general ones. This genome's genes are matched to them by orthology.
Class: Metabolism > Biosynthesis of other secondary metabolites

## Reactions
* L-Glutamate => L-Glutamyl 5-phosphate. ATP + L-Glutamate <=> ADP + L-Glutamyl 5-phosphate (R00239, EC 2.7.2.11). Catalysed by glutamate 5-kinase: TBLA0A02920 (TBLA_0A02920).
* L-Glutamyl 5-phosphate => L-Glutamate 5-semialdehyde. L-Glutamate 5-semialdehyde + Orthophosphate + NADP+ <=> L-Glutamyl 5-phosphate + NADPH + H+ (R03313, EC 1.2.1.41). Catalysed by glutamate-5-semialdehyde dehydrogenase: TBLA0E02380 (TBLA_0E02380).
